A KEGG organism pathway
Organism: Rhodoferax aquaticus (Prokaryotes > Bacteria > Betaproteobacteria > Rhodoferax)
Derived from the reference map by orthology, which does not show that the pathway is active here.

Interactions and regulation (reference wiring, genes placed by orthology)
  Key: -> activation, -| inhibition, => induced expression, =| repressed expression, --- binding, -+- dissociation, ..> indirect effect, -/- lost interaction, ... state change.
  ptsP -> EXZ61_20465 [ptsH] (phosphorylation)
  EXZ61_20465 [ptsH] -> EXZ61_20470 [manXa] (phosphorylation)
  EXZ61_20470 [manXa] is linked to D-Mannose 6-phosphate (relation type not given)
  D-Mannose is linked to EXZ61_20470 [manXa] (relation type not given)
  Nitrogen is linked to ptsN (relation type not given)

Genes
  ptsP (EXZ61_20460): phosphoenolpyruvate--protein phosphotransferase [K08483; EC 2.7.3.9]
  EXZ61_20465: HPr family phosphocarrier protein [K02784]
  EXZ61_20470: PTS fructose transporter subunit IIA [K02793; EC 2.7.1.191]
  ptsN (EXZ61_02640): PTS IIA-like nitrogen-regulatory protein PtsN [K02806; EC 2.7.1.-]

Name of this pathway: Phosphotransferase system (PTS) - Rhodoferax aquaticus
KEGG pathway rhg02060
Class: Environmental Information Processing > Membrane transport
